Protoheme biosynthesis in Plantibacter flavus

Class: Porphyrin-containing compound metabolism. Proteins placed by automatic annotation (unreviewed entries).

Member: coproporphyrin ferrochelatase (EC 4.99.1.9). Genes: cpfC (EDD42_0232, A0A3N2BY51)
  Fe-coproporphyrin III + 2 H(+) = coproporphyrin III + Fe(2+) [RHEA:49572]
